Tyrosine metabolism - Petaurus breviceps papuanus (sugar glider)
KEGG pathway pbrv00350
Organism: Petaurus breviceps papuanus (sugar glider) (Eukaryotes > Animals > Mammals > other Metatheria)
The steps and any description are KEGG's general ones. This genome's genes are matched to them by orthology.
Class: Metabolism > Amino acid metabolism

[Catecholamine biosynthesis, tyrosine => dopamine => noradrenaline => adrenaline (module M00042, complete in this genome)]
(1) L-Tyrosine => 3,4-Dihydroxy-L-phenylalanine. L-Tyrosine + Oxygen <=> 3,4-Dihydroxy-L-phenylalanine + H2O (R00731, EC 1.14.18.1). Catalysed by tyrosinase: TYR (138148355). Alternatively: Tetrahydrobiopterin + L-Tyrosine + Oxygen <=> 3,4-Dihydroxy-L-phenylalanine + Dihydrobiopterin + H2O (R01815, EC 1.14.16.2). Catalysed by tyrosine 3-monooxygenase: TH (138176513).
(2) 3,4-Dihydroxy-L-phenylalanine => Dopamine. 3,4-Dihydroxy-L-phenylalanine <=> Dopamine + CO2 (R02080, EC 4.1.1.28). Catalysed by aromatic-L-amino-acid/L-tryptophan decarboxylase: DDC (138158369).
(3) Dopamine => L-Noradrenaline. Dopamine + 2 Ascorbate + Oxygen <=> L-Noradrenaline + 2 Monodehydroascorbate + H2O (R02535, EC 1.14.17.1). Catalysed by dopamine beta-monooxygenase: DBH (138147230).
(4) L-Noradrenaline => L-Adrenaline. S-Adenosyl-L-methionine + L-Noradrenaline <=> S-Adenosyl-L-homocysteine + L-Adrenaline (R02533, EC 2.1.1.28). Catalysed by phenylethanolamine N-methyltransferase: PNMT (138150814).

[Thyroid hormone biosynthesis, tyrosine => triiodothyronine/thyroxine (module M00043, complete in this genome)]
(1) L-Tyrosine => 3-Iodo-L-tyrosine. Hydroiodic acid + 3-Iodo-L-tyrosine <=> Iodine + L-Tyrosine (R03539, EC 1.11.1.8). Catalysed by thyroid peroxidase: TPO (138177497).
(2) 3-Iodo-L-tyrosine => 3,5-Diiodo-L-tyrosine. Hydroiodic acid + 3,5-Diiodo-L-tyrosine <=> 3-Iodo-L-tyrosine + Iodine (R03973, EC 1.11.1.8). Catalysed by thyroid peroxidase: TPO.
(3) 3,5-Diiodo-L-tyrosine => Triiodothyronine. 3-Iodo-L-tyrosine + 3,5-Diiodo-L-tyrosine + Hydrogen peroxide <=> Triiodothyronine + Dehydroalanine + 2 H2O (R03953, EC 1.11.1.8). Catalysed by thyroid peroxidase: TPO.
(4) From the product of step 2: 3,5-Diiodo-L-tyrosine => Thyroxine. 2 3,5-Diiodo-L-tyrosine + Hydrogen peroxide <=> Thyroxine + Dehydroalanine + 2 H2O (R03208, EC 1.11.1.8). Catalysed by thyroid peroxidase: TPO.

[Tyrosine degradation, tyrosine => homogentisate (module M00044, partly present)]
(1) L-Tyrosine => 3-(4-Hydroxyphenyl)pyruvate. L-Tyrosine + 2-Oxoglutarate <=> 3-(4-Hydroxyphenyl)pyruvate + L-Glutamate (R00734, EC 2.6.1.1, 2.6.1.5). Catalysed by tyrosine aminotransferase: TAT (138160744); aspartate aminotransferase, cytoplasmic: GOT1 (138145545), GOT1L1 (138151836); aspartate aminotransferase, mitochondrial: GOT2 (138160833). Alternatively: L-Tyrosine + H2O + Oxygen <=> 3-(4-Hydroxyphenyl)pyruvate + Ammonia + Hydrogen peroxide (R00729, EC 1.4.3.2). Catalysed by L-amino-acid oxidase: 138146177.
(2) 3-(4-Hydroxyphenyl)pyruvate => Homogentisate. Reaction R02521. No gene is listed for this step.
(3) Homogentisate => 4-Maleylacetoacetate. Homogentisate + Oxygen <=> 4-Maleylacetoacetate (R02519, EC 1.13.11.5). Catalysed by homogentisate 1,2-dioxygenase: HGD (138147471).
(4) 4-Maleylacetoacetate <=> 4-Fumarylacetoacetate (R03181, EC 5.2.1.2). Catalysed by maleylacetoacetate isomerase: GSTZ1 (138164454).
(5) 4-Fumarylacetoacetate => Acetoacetate + Fumarate. Acetoacetate + Fumarate <=> 4-Fumarylacetoacetate + H2O (R01364, EC 3.7.1.2). Catalysed by fumarylacetoacetase: FAH (138169319).

[Further reactions]
  3,4-Dihydroxyphenylacetaldehyde => 3,4-Dihydroxyphenylacetate. 3,4-Dihydroxyphenylacetaldehyde + NAD+ + H2O <=> 3,4-Dihydroxyphenylacetate + NADH + H+ (R03300, EC 1.2.1.5). Catalysed by aldehyde dehydrogenase (NAD(P)+): 138144929, ALDH3B1 (138144931).
  3,4-Dihydroxyphenylacetate => Homovanillate. S-Adenosyl-L-methionine + 3,4-Dihydroxyphenylacetate <=> S-Adenosyl-L-homocysteine + Homovanillate (R03304, EC 2.1.1.6). Catalysed by catechol O-methyltransferase: TOMT (138143453).
  3,4-Dihydroxyphenylacetaldehyde => 3,4-Dihydroxyphenylacetate. 3,4-Dihydroxyphenylacetaldehyde + NADP+ + H2O <=> 3,4-Dihydroxyphenylacetate + NADPH + H+ (R03302, EC 1.2.1.5). Catalysed by aldehyde dehydrogenase (NAD(P)+): 138144929, ALDH3B1.
  L-Dopachrome <=> 5,6-Dihydroxyindole-2-carboxylate (R03673, EC 5.3.3.12). Catalysed by dopachrome tautomerase: DCT (138145678).
  5,6-Dihydroxyindole-2-carboxylate => 5,6-Indolequinone-2-carboxylic acid. 2 5,6-Dihydroxyindole-2-carboxylate + Oxygen <=> 2 5,6-Indolequinone-2-carboxylic acid + 2 H2O (R08965, EC 1.14.18.-). Catalysed by tyrosinase-related protein 1: TYRP1 (138163118).
  5,6-Dihydroxyindole => Indole-5,6-quinone. 2 5,6-Dihydroxyindole + Oxygen <=> 2 Indole-5,6-quinone + 2 H2O (R04884, EC 1.14.18.1). Catalysed by tyrosinase: TYR.
  L-Tyrosine => Tyramine. L-Tyrosine <=> Tyramine + CO2 (R00736, EC 4.1.1.28). Catalysed by aromatic-L-amino-acid/L-tryptophan decarboxylase: DDC.
  Tyramine => 4-Hydroxyphenylacetaldehyde. Tyramine + H2O + Oxygen <=> 4-Hydroxyphenylacetaldehyde + Ammonia + Hydrogen peroxide (R02382, EC 1.4.3.21, 1.4.3.4). Catalysed by monoamine oxidase: MAOA (138144436), MAOB (138144441); primary-amine oxidase: 138145931, AOC2 (138145933).
  4-Hydroxyphenylacetaldehyde <=> 4-Hydroxyphenylacetate. 4-Hydroxyphenylacetaldehyde + NAD+ + H2O <=> 4-Hydroxyphenylacetate + NADH + H+ (R02695, EC 1.2.1.5). Catalysed by aldehyde dehydrogenase (NAD(P)+): 138144929, ALDH3B1.
  3-Fumarylpyruvate => Pyruvate + Fumarate. 3-Fumarylpyruvate + H2O <=> Fumarate + Pyruvate (R01085, EC 3.7.1.5). Catalysed by acylpyruvate hydrolase: FAHD1 (138141796).
  Gentisate aldehyde => 2,5-Dihydroxybenzoate. 2,5-Dihydroxybenzoate + Hydrogen peroxide <=> Gentisate aldehyde + Oxygen + H2O (R02657, EC 1.2.3.1). Catalysed by aldehyde oxidase: 138146721, 138147572.
  4-Hydroxyphenylacetaldehyde <=> 4-Hydroxyphenylacetate. 4-Hydroxyphenylacetaldehyde + NADP+ + H2O <=> 4-Hydroxyphenylacetate + NADPH + H+ (R02697, EC 1.2.1.5). Catalysed by aldehyde dehydrogenase (NAD(P)+): 138144929, ALDH3B1.
  L-Tyrosine => Dopaquinone. 3,4-Dihydroxy-L-phenylalanine + L-Tyrosine + Oxygen <=> Dopaquinone + 3,4-Dihydroxy-L-phenylalanine + H2O (R02078, EC 1.14.18.1). Catalysed by tyrosinase: TYR.
  3-(4-Hydroxyphenyl)pyruvate <=> 2-Hydroxy-3-(4-hydroxyphenyl)propenoate (R03342, EC 5.3.2.1). Catalysed by phenylpyruvate tautomerase: 138158279, 138164595.
  Dopamine => 3,4-Dihydroxyphenylacetaldehyde. Dopamine + H2O + Oxygen <=> 3,4-Dihydroxyphenylacetaldehyde + Ammonia + Hydrogen peroxide (R04300, EC 1.4.3.21, 1.4.3.4). Catalysed by monoamine oxidase: MAOA, MAOB; primary-amine oxidase: 138145931, AOC2.
  Dopamine => 3-Methoxytyramine. S-Adenosyl-L-methionine + Dopamine <=> S-Adenosyl-L-homocysteine + 3-Methoxytyramine (R04301, EC 2.1.1.6). Catalysed by catechol O-methyltransferase: TOMT.
  3-Methoxytyramine => 3-Methoxy-4-hydroxyphenylacetaldehyde. 3-Methoxytyramine + H2O + Oxygen <=> 3-Methoxy-4-hydroxyphenylacetaldehyde + Hydrogen peroxide + Ammonia (R04890, EC 1.4.3.4). Catalysed by monoamine oxidase: MAOA, MAOB.
  3-Methoxy-4-hydroxyphenylacetaldehyde => Homovanillate. 3-Methoxy-4-hydroxyphenylacetaldehyde + NAD+ + H2O <=> Homovanillate + NADH + H+ (R04888, EC 1.2.1.5). Catalysed by aldehyde dehydrogenase (NAD(P)+): 138144929, ALDH3B1.
  3-Methoxy-4-hydroxyphenylacetaldehyde => Homovanillate. 3-Methoxy-4-hydroxyphenylacetaldehyde + NADP+ + H2O <=> Homovanillate + NADPH + H+ (R04889, EC 1.2.1.5). Catalysed by aldehyde dehydrogenase (NAD(P)+): 138144929, ALDH3B1.
  L-Noradrenaline => 3,4-Dihydroxymandelaldehyde. L-Noradrenaline + H2O + Oxygen <=> 3,4-Dihydroxymandelaldehyde + Ammonia + Hydrogen peroxide (R02532, EC 1.4.3.4). Catalysed by monoamine oxidase: MAOA, MAOB.
  3,4-Dihydroxymandelaldehyde <=> 3,4-Dihydroxymandelate. 3,4-Dihydroxymandelaldehyde + NAD+ + H2O <=> 3,4-Dihydroxymandelate + NADH + H+ (R04882, EC 1.2.1.5). Catalysed by aldehyde dehydrogenase (NAD(P)+): 138144929, ALDH3B1.
  3,4-Dihydroxymandelate <=> 3-Methoxy-4-hydroxymandelate. S-Adenosyl-L-methionine + 3,4-Dihydroxymandelate <=> S-Adenosyl-L-homocysteine + 3-Methoxy-4-hydroxymandelate (R04887, EC 2.1.1.6). Catalysed by catechol O-methyltransferase: TOMT.
  3,4-Dihydroxymandelaldehyde <=> 3,4-Dihydroxymandelate. 3,4-Dihydroxymandelaldehyde + NADP+ + H2O <=> 3,4-Dihydroxymandelate + NADPH + H+ (R04883, EC 1.2.1.5). Catalysed by aldehyde dehydrogenase (NAD(P)+): 138144929, ALDH3B1.
  L-Noradrenaline => L-Normetanephrine. S-Adenosyl-L-methionine + L-Noradrenaline <=> S-Adenosyl-L-homocysteine + L-Normetanephrine (R02534, EC 2.1.1.6). Catalysed by catechol O-methyltransferase: TOMT.
  L-Normetanephrine => 3-Methoxy-4-hydroxyphenylglycolaldehyde. L-Normetanephrine + H2O + Oxygen <=> 3-Methoxy-4-hydroxyphenylglycolaldehyde + Ammonia + Hydrogen peroxide (R04893, EC 1.4.3.4). Catalysed by monoamine oxidase: MAOA, MAOB.
  3-Methoxy-4-hydroxyphenylglycolaldehyde => 3-Methoxy-4-hydroxymandelate. 3-Methoxy-4-hydroxyphenylglycolaldehyde + NAD+ + H2O <=> 3-Methoxy-4-hydroxymandelate + NADH + H+ (R04891, EC 1.2.1.5). Catalysed by aldehyde dehydrogenase (NAD(P)+): 138144929, ALDH3B1.
  3-Methoxy-4-hydroxyphenylglycolaldehyde => 3-Methoxy-4-hydroxymandelate. 3-Methoxy-4-hydroxyphenylglycolaldehyde + NADP+ + H2O <=> 3-Methoxy-4-hydroxymandelate + NADPH + H+ (R04892, EC 1.2.1.5). Catalysed by aldehyde dehydrogenase (NAD(P)+): 138144929, ALDH3B1.
  L-Adrenaline => 3,4-Dihydroxymandelaldehyde. L-Adrenaline + H2O + Oxygen <=> 3,4-Dihydroxymandelaldehyde + Methylamine + Hydrogen peroxide (R02919, EC 1.4.3.4). Catalysed by monoamine oxidase: MAOA, MAOB.
  L-Adrenaline => L-Metanephrine. S-Adenosyl-L-methionine + L-Adrenaline <=> S-Adenosyl-L-homocysteine + L-Metanephrine (R02920, EC 2.1.1.6). Catalysed by catechol O-methyltransferase: TOMT.
  L-Metanephrine => 3-Methoxy-4-hydroxyphenylglycolaldehyde. L-Metanephrine + H2O + Oxygen <=> 3-Methoxy-4-hydroxyphenylglycolaldehyde + Hydrogen peroxide + Methylamine (R04894, EC 1.4.3.4). Catalysed by monoamine oxidase: MAOA, MAOB.
  3,4-Dihydroxyphenylethyleneglycol <=> 3,4-Dihydroxymandelaldehyde. 3,4-Dihydroxyphenylethyleneglycol + NAD+ <=> 3,4-Dihydroxymandelaldehyde + NADH + H+ (R04880, EC 1.1.1.1). Catalysed by S-(hydroxymethyl)glutathione dehydrogenase / alcohol dehydrogenase: 138165868.
  3,4-Dihydroxyphenylethyleneglycol => 3-Methoxy-4-hydroxyphenylethyleneglycol. S-Adenosyl-L-methionine + 3,4-Dihydroxyphenylethyleneglycol <=> S-Adenosyl-L-homocysteine + 3-Methoxy-4-hydroxyphenylethyleneglycol (R04881, EC 2.1.1.6). Catalysed by catechol O-methyltransferase: TOMT.

[Modules complete in this genome]
  Thyroid hormone biosynthesis, tyrosine => triiodothyronine/thyroxine (M00043)
  Catecholamine biosynthesis, tyrosine => dopamine => noradrenaline => adrenaline (M00042)
